Riboflavin biosynthesis in Rhizobium mesoamericanum STM3625

Class: Cofactor biosynthesis. Proteins placed by automatic annotation (unreviewed entries).

Sub-pathway: 2-hydroxy-3-oxobutyl phosphate from D-ribulose 5-phosphate
Step 1 of 1: 3,4-dihydroxy-2-butanone-4-phosphate synthase (EC 4.1.99.12). Genes: ribB (BN77_1809, K0PTL1)
  D-ribulose 5-phosphate = (2S)-2-hydroxy-3-oxobutyl phosphate + formate + H(+) [RHEA:18457]

Sub-pathway: 5-amino-6-(D-ribitylamino)uracil from GTP
Step 2 of 4: diaminohydroxyphosphoribosylaminopyrimidine deaminase (EC 3.5.4.26); 5-amino-6-(5-phosphoribosylamino)uracil reductase (EC 1.1.1.193). Genes: ribD (BN77_2226, K0PMA5)
  2,5-diamino-6-hydroxy-4-(5-phosphoribosylamino)-pyrimidine + H2O + H(+) = 5-amino-6-(5-phospho-D-ribosylamino)uracil + NH4(+) [RHEA:21868]
  5-amino-6-(5-phospho-D-ribitylamino)uracil + NADP(+) = 5-amino-6-(5-phospho-D-ribosylamino)uracil + NADPH + H(+) [RHEA:17845]

Sub-pathway: riboflavin from 2-hydroxy-3-oxobutyl phosphate and 5-amino-6-(D-ribitylamino)uracil
Step 1 of 2: 6,7-dimethyl-8-ribityllumazine synthase (EC 2.5.1.78). Genes: ribE (BN77_2230, K0PV90)
  (2S)-2-hydroxy-3-oxobutyl phosphate + 5-amino-6-(D-ribitylamino)uracil = 6,7-dimethyl-8-(1-D-ribityl)lumazine + phosphate + 2 H2O + H(+) [RHEA:26152]
